Organism: Clostridium tepidiprofundi DSM 19306. Proteins placed by automatic annotation (unreviewed entries).

Member: UDP-glucose 4-epimerase (EC 5.1.3.2). Genes: galE (CLTEP_13160, A0A151B479)
  UDP-alpha-D-glucose = UDP-alpha-D-galactose [RHEA:22168]

Pathway: galactose metabolism (carbohydrate metabolism) in Clostridium tepidiprofundi DSM 19306.
